Organism: Malus domestica
Source: MapMan bin assignment (PLAZA 5.0)

Genes assigned to this bin (2):
- MD14G1199400
- MD06G1192600

MapMan bin: RNA processing > organelle machinery > RNA modification > C-to-U RNA editing > PPR-type RNA editing factor activities > RNA editing factor (OTP87)
Identifier: 16.11.3.3.4.28
Parent bin: RNA processing > organelle machinery > RNA modification > C-to-U RNA editing > PPR-type RNA editing factor activities
